L-threonine biosynthesis in Devosia aurantiaca

Class: Amino-acid biosynthesis. Proteins placed by automatic annotation (unreviewed entries).

Other members. Genes: G5575_16870 (A0A6M1SXT8)
